Organism: Bifidobacterium pseudolongum PV8-2. Proteins placed by automatic annotation (unreviewed entries).

Sub-pathway: isocitrate from oxaloacetate
Step 1 of 2: citrate synthase (unknown stereospecificity) (EC 2.3.3.16); citrate (Si)-synthase (EC 2.3.3.1). Genes: AH67_02985 (A0A0A7IB30)
  oxaloacetate + acetyl-CoA + H2O = citrate + CoA + H(+) [RHEA:16845]
Step 2 of 2: aconitate hydratase (EC 4.2.1.3); 2-methylisocitrate dehydratase (EC 4.2.1.99). Genes: acnA (AH67_06160, A0A0A7I8F6)
  citrate = D-threo-isocitrate [RHEA:10336]
  (2S,3R)-3-hydroxybutane-1,2,3-tricarboxylate = 2-methyl-cis-aconitate + H2O [RHEA:17941]

Sub-pathway: succinate from succinyl-CoA (ligase route)
Step 1 of 1: succinate--CoA ligase (ADP-forming) (EC 6.2.1.5); succinate--CoA ligase (GDP-forming) (EC 6.2.1.4). Genes: sucC (AH67_04410, A0A0A7I868), sucD (AH67_04405, A0A0A7IAL0)
  succinate + ATP + CoA = succinyl-CoA + ADP + phosphate [RHEA:17661]
  GTP + succinate + CoA = succinyl-CoA + GDP + phosphate [RHEA:22120]

Pathway: tricarboxylic acid cycle (carbohydrate metabolism) in Bifidobacterium pseudolongum PV8-2.
